FMN biosynthesis in Gluconacetobacter diazotrophicus PA1 5

Class: Cofactor biosynthesis. Proteins placed by automatic annotation (unreviewed entries).

Sub-pathway: FMN from riboflavin (ATP route)
Step 1 of 1: riboflavin kinase (EC 2.7.1.26); FAD synthase (EC 2.7.7.2). Genes: ribF (GDI0588, A9H8G8)
  riboflavin + ATP = FMN + ADP + H(+) [RHEA:14357]
  FMN + ATP + H(+) = FAD + diphosphate [RHEA:17237]
